MapMan bin: RNA processing > RNA surveillance > mRNA deadenylation-dependent decay > mRNA decapping complex
Species: Erigeron canadensis
Database: MapMan bin assignment (PLAZA 5.0)
Identifier: 16.4.2.2
Parent bin: RNA processing > RNA surveillance > mRNA deadenylation-dependent decay
Child terms with annotated genes: RNA processing > RNA surveillance > mRNA deadenylation-dependent decay > mRNA decapping complex > regulatory component DCP1 (2); RNA processing > RNA surveillance > mRNA deadenylation-dependent decay > mRNA decapping complex > hydrolase component DCP2 (2); RNA processing > RNA surveillance > mRNA deadenylation-dependent decay > mRNA decapping complex > regulatory component DCP5 (1); RNA processing > RNA surveillance > mRNA deadenylation-dependent decay > mRNA decapping complex > scaffold component VCS (1)

RNA processing > RNA surveillance > mRNA deadenylation-dependent decay > mRNA decapping complex > regulatory component DCP1 (2):
ECA238G2695, ECA233G1534

RNA processing > RNA surveillance > mRNA deadenylation-dependent decay > mRNA decapping complex > hydrolase component DCP2 (2):
- ECA232G3526
- ECA238G1405

RNA processing > RNA surveillance > mRNA deadenylation-dependent decay > mRNA decapping complex > regulatory component DCP5 (1):
ECA246G1999

RNA processing > RNA surveillance > mRNA deadenylation-dependent decay > mRNA decapping complex > scaffold component VCS (1):
- ECA240G3156
